One subsystem of Gut microbiome atlas model msp_1312, a genome-scale metabolic model of unclassified Oscillibacter (metagenomic species pangenome msp_1312): 4 reactions.
The model file names no subsystems; reactions are grouped by the subsystem or pathway that their identifiers have in BiGG, VMH, KEGG or MetaCyc, so a group may be only a fragment of its pathway.

1. D-Glucitol:NAD+ 2-oxidoreductase, EC 1.1.1.14, 1.1.1.15
   NAD + Sorbitol <-> NADH + H+ + D-Fructose  (cytosol)

2. GTP:alpha-D-mannose-1-phosphate guanylyltransferase, EC 2.7.7.13
   GTP + D-Mannose1-phosphate <-> PPi + GDP-mannose  (cytosol)

3. L-Fuconate hydro-lyase, EC 4.2.1.68
   L-Fuconate -> H2O + 2-Dehydro-3-deoxy-L-fuconate  (cytosol)

4. D-sorbitol-6-phosphate:NAD 2-oxidoreductase, EC 1.1.1.140
   NAD + Sorbitol 6-phosphate <-> NADH + H+ + D-fructose-6-phosphate  (cytosol)

Subsystem: Fructose and mannose metabolism